Propanoate degradation in Streptomyces spongiae

Class: Organic acid metabolism. Proteins placed by automatic annotation (unreviewed entries).

Member: aconitate hydratase (EC 4.2.1.3). Genes: acnA (FNH08_16215, A0A5N8XGP5)
  citrate = D-threo-isocitrate [RHEA:10336]
Member: 3-isopropylmalate dehydratase (EC 4.2.1.33). Genes: leuC (FNH08_27515, A0A5N8XMW1)
  (2R,3S)-3-isopropylmalate = (2S)-2-isopropylmalate [RHEA:32287]
